Alanine, aspartate and glutamate metabolism in Cryptococcus neoformans
Subsystem of Cryptococcus neoformans var. grubii H99 (sysyboom/iCNG99), a genome-scale metabolic model of Cryptococcus neoformans. It holds 38 reactions and 32 genes.

- H2O + CO2 + 2 ATP + Ammonia => Orthophosphate + 3 H+ + Carbamoyl phosphate + 2 ADP in the cytoplasm. Carbon-dioxide:ammonia ligase (ADP-forming,carbamate-phosphorylating) (EC 6.3.4.16), encoded by CNAG_07373 or CNAG_06112.
- L-Aspartate + Carbamoyl phosphate => Orthophosphate + N-Carbamoyl-L-aspartate + H+ in the cytoplasm. carbamoyl-phosphate:L-aspartate carbamoyltransferase (EC 2.1.3.2), encoded by CNAG_07373 or CNAG_06112. homology;annotation
- H2O + CO2 + 2 ATP + Ammonia => Orthophosphate + 3 H+ + Carbamoyl phosphate + 2 ADP in the mitochondria. Carbon-dioxide:ammonia ligase (ADP-forming,carbamate-phosphorylating) (EC 6.3.4.16), encoded by CNAG_07373 or CNAG_06112.
- L-Aspartate + Carbamoyl phosphate => Orthophosphate + N-Carbamoyl-L-aspartate + H+ in the mitochondria. carbamoyl-phosphate:L-aspartate carbamoyltransferase (EC 2.1.3.2), encoded by CNAG_07373 or CNAG_06112. homology;annotation
- NAD+ + 2 H2O + (S)-1-Pyrroline-5-carboxylate => NADH + L-Glutamate + H+ in the cytoplasm. (S)-1-pyrroline-5-carboxylate:NAD+ oxidoreductase (EC 1.2.1.88), encoded by CNAG_06628 or CNAG_05113 or CNAG_05602. homology;annotation;merlin
- L-Aspartate + 2-Oxoglutarate <=> Oxaloacetate + L-Glutamate in the cytoplasm. L-Aspartate:2-oxoglutarate aminotransferase (EC 2.6.1.1), encoded by CNAG_06088 or CNAG_06026. homology;annotation
- L-Glutamate + H+ => CO2 + 4-Aminobutanoate in the cytoplasm. L-glutamate 1-carboxy-lyase (4-aminobutanoate-forming) (EC 4.1.1.15), encoded by CNAG_05260. homology;annotation
- 4-Aminobutanoate + 2-Oxoglutarate <=> Succinate semialdehyde + L-Glutamate in the cytoplasm. 4-aminobutanoate:2-oxoglutarate aminotransferase (EC 2.6.1.19), encoded by CNAG_02852 or CNAG_04469 or CNAG_02366 or CNAG_01076. homology;annotation
- L-Alanine + 2-Oxoglutarate <=> Pyruvate + L-Glutamate in the cytoplasm. L-Alanine:2-oxoglutarate aminotransferase (EC 2.6.1.2), encoded by CNAG_03436. homology;annotation
- L-Alanine + Glyoxylate <=> Pyruvate + Glycine in the cytoplasm. L-Alanine:glyoxylate aminotransferase (EC 2.6.1.44), encoded by CNAG_03436 or CNAG_07808. homology;annotation
- L-Glutamate + Diphosphate + 5-Phosphoribosylamine <=> L-Glutamine + H2O + H+ + 5-Phospho-alpha-D-ribose 1-diphosphate in the cytoplasm. 5-phosphoribosylamine:diphosphate phospho-alpha-D-ribosyltransferase (glutamate-amidating) (EC 2.4.2.14), encoded by CNAG_02853. homology;annotation
- L-Glutamine + L-Aspartate + H2O + ATP => L-Glutamate + L-Asparagine + 2 H+ + Diphosphate + AMP in the cytoplasm. L-aspartate:L-glutamine amido-ligase (AMP-forming) (EC 6.3.5.4), encoded by CNAG_05425. homology;annotation
- NADP+ + L-Glutamate + H2O <=> NADPH + H+ + Ammonia + 2-Oxoglutarate in the cytoplasm. L-glutamate:NADP+ oxidoreductase (deaminating) (EC 1.4.1.3, 1.4.1.4, 1.4.1.13), encoded by CNAG_01577 or CNAG_04862. homology;annotation;merlin
- L-Glutamine + H+ + D-Fructose 6-phosphate <=> L-Glutamate + D-Glucosamine 6-phosphate in the cytoplasm. L-glutamine:D-fructose-6-phosphate isomerase (deaminating); (EC 2.6.1.16), encoded by CNAG_01164. homology;annotation
- NAD+ + L-Glutamate + H2O => NADH + H+ + Ammonia + 2-Oxoglutarate in the cytoplasm. L-glutamate:NAD+ oxidoreductase (deaminating) (EC 1.4.1.2, 1.4.1.3, 1.4.1.14), encoded by CNAG_00879. homology;annotation
- L-Glutamate + ATP + Ammonia => Orthophosphate + L-Glutamine + 2 H+ + ADP in the cytoplasm. L-Glutamate:ammonia ligase (ADP-forming) (EC 6.3.1.2), encoded by CNAG_00457 or CNAG_00710. homology;annotation;merlin
- L-Glutamine + H2O + H+ => L-Glutamate + Ammonia in the cytoplasm. L-glutamine amidohydrolase (EC 1.4.1.13, 1.4.1.14, 1.4.7.1, 2.6.1.85), encoded by CNAG_00976 or CNAG_07373 or CNAG_06112. homology;annotation
- L-Asparagine + H2O + H+ => L-Aspartate + Ammonia in the cytoplasm. L-Asparagine amidohydrolase (EC 3.5.1.1), no gene assigned. biomassgapfill
- L-Aspartate + IMP + GTP => Orthophosphate + N6-(1,2-Dicarboxyethyl)-AMP + 2 H+ + GDP in the cytoplasm. IMP:L-aspartate ligase (GDP-forming) (EC 6.3.4.4), encoded by CNAG_02858. homology;annotation;merlin
- N6-(1,2-Dicarboxyethyl)-AMP => Fumarate + AMP in the cytoplasm. N6-(1,2-dicarboxyethyl)AMP AMP-lyase (fumarate-forming) (EC 4.3.2.2), encoded by CNAG_03270. homology;annotation
- N-(L-Arginino)succinate <=> L-Arginine + Fumarate in the cytoplasm. 2-(Nomega-L-arginino)succinate arginine-lyase (fumarate-forming) (EC 4.3.2.1), encoded by CNAG_02825. homology;annotation
- L-Citrulline + L-Aspartate + ATP => N-(L-Arginino)succinate + 2 H+ + Diphosphate + AMP in the cytoplasm. L-Citrulline:L-aspartate ligase (AMP-forming) (EC 6.3.4.5), encoded by CNAG_00930. homology;annotation
- Succinate semialdehyde + NAD+ + H2O => Succinate + NADH + 2 H+ in the cytoplasm. succinate-semialdehyde:NAD+ oxidoreductase (EC 1.2.1.16, 1.2.1.24), encoded by CNAG_04467 or CNAG_01027. homology;annotation
- Succinate semialdehyde + NADP+ + H2O => Succinate + NADPH + 2 H+ in the cytoplasm. succinate-semialdehyde:NADP+ oxidoreductase (EC 1.2.1.16, 1.2.1.79), encoded by CNAG_04467 or CNAG_01027. homology;annotation
- NADP+ + 2 H2O + (S)-1-Pyrroline-5-carboxylate => NADPH + L-Glutamate + H+ in the cytoplasm. (S)-1-pyrroline-5-carboxylate:NADP+ oxidoreductase (EC 1.2.1.88), encoded by CNAG_06628 or CNAG_05113 or CNAG_05602. homology;annotation;merlin
- NAD+ + 2 H2O + (S)-1-Pyrroline-5-carboxylate => NADH + L-Glutamate + H+ in the mitochondria. (S)-1-pyrroline-5-carboxylate:NAD+ oxidoreductase (EC 1.2.1.88), encoded by CNAG_06628 or CNAG_05113 or CNAG_05602. homology;annotation;merlin
- L-Aspartate + 2-Oxoglutarate <=> Oxaloacetate + L-Glutamate in the mitochondria. L-Aspartate:2-oxoglutarate aminotransferase (EC 2.6.1.1), encoded by CNAG_06088 or CNAG_06026. homology;annotation
- L-Alanine + 2-Oxoglutarate <=> Pyruvate + L-Glutamate in the mitochondria. L-Alanine:2-oxoglutarate aminotransferase (EC 2.6.1.2), encoded by CNAG_03436. homology;annotation
- L-Alanine + Glyoxylate <=> Pyruvate + Glycine in the mitochondria. L-Alanine:glyoxylate aminotransferase (EC 2.6.1.44), encoded by CNAG_03436 or CNAG_07808. homology;annotation
- 4-Aminobutanoate + 2-Oxoglutarate <=> Succinate semialdehyde + L-Glutamate in the mitochondria. 4-aminobutanoate:2-oxoglutarate aminotransferase (EC 2.6.1.19), encoded by CNAG_02852 or CNAG_04469 or CNAG_02366 or CNAG_01076. homology;annotation
- Succinate semialdehyde + NAD+ + H2O => Succinate + NADH + 2 H+ in the mitochondria. succinate-semialdehyde:NAD+ oxidoreductase (EC 1.2.1.16, 1.2.1.24), encoded by CNAG_04467 or CNAG_01027. homology;annotation
- Succinate semialdehyde + NADP+ + H2O => Succinate + NADPH + 2 H+ in the mitochondria. succinate-semialdehyde:NADP+ oxidoreductase (EC 1.2.1.16, 1.2.1.79), encoded by CNAG_04467 or CNAG_01027. homology;annotation
- NADP+ + 2 H2O + (S)-1-Pyrroline-5-carboxylate => NADPH + L-Glutamate + H+ in the mitochondria. (S)-1-pyrroline-5-carboxylate:NADP+ oxidoreductase (EC 1.2.1.88), encoded by CNAG_06628 or CNAG_05113 or CNAG_05602. homology;annotation;merlin
- Oxygen + H2O + D-Aspartate => Oxaloacetate + Hydrogen peroxide + Ammonia in the cytoplasm. D-Aspartate:oxygen oxidoreductase (deaminating) (EC 1.4.3.1, 1.4.3.15), encoded by CNAG_05802 or CNAG_03562 or CNAG_02532.
- Oxygen + H2O + D-Aspartate => Oxaloacetate + Hydrogen peroxide + Ammonia in the peroxisome. D-Aspartate:oxygen oxidoreductase (deaminating) (EC 1.4.3.1, 1.4.3.15), encoded by CNAG_05802 or CNAG_03562 or CNAG_02532.
- L-Alanine + Glyoxylate <=> Pyruvate + Glycine in the peroxisome. L-Alanine:glyoxylate aminotransferase (EC 2.6.1.44), encoded by CNAG_03436 or CNAG_07808. homology;annotation
- L-Glutamine + H2O + H+ => L-Glutamate + Ammonia in the mitochondria. L-glutamine amidohydrolase (EC 1.4.1.13, 1.4.1.14, 1.4.7.1, 2.6.1.85), encoded by CNAG_00976 or CNAG_07373 or CNAG_06112. homology;annotation
- NAD+ + L-Glutamate + H2O => NADH + H+ + Ammonia + 2-Oxoglutarate in the nucleus. L-glutamate:NAD+ oxidoreductase (deaminating) (EC 1.4.1.2, 1.4.1.3, 1.4.1.14), encoded by CNAG_00879. homology;annotation